# Vesicle trafficking > endocytic trafficking > ubiquitylated cargo adaptation > cargo deubiquitination > deubiquitinase (AMSH)

Organism: Utricularia gibba
Source: MapMan bin assignment (PLAZA 5.0)

Genes assigned to this bin (2):
- unitig_21.g20426
- unitig_32.g10636

Identifier: 22.4.3.2.1
Parent bin: Vesicle trafficking > endocytic trafficking > ubiquitylated cargo adaptation > cargo deubiquitination
